Organism: Perca flavescens. Proteins placed by automatic annotation (unreviewed entries).

Sub-pathway: N-acetyl-alpha-D-glucosamine 1-phosphate from alpha-D-glucosamine 6-phosphate (route I)
Step 1 of 2: glucosamine-phosphate N-acetyltransferase (EC 2.3.1.4). Genes: EPR50_G00006480 (A0A484DPG1)
  D-glucosamine 6-phosphate + acetyl-CoA = N-acetyl-D-glucosamine 6-phosphate + CoA + H(+) [RHEA:10292]
Step 2 of 2: phosphoacetylglucosamine mutase (EC 5.4.2.3). Genes: EPR50_G00187050 (A0A484C9C8)
  N-acetyl-alpha-D-glucosamine 1-phosphate = N-acetyl-D-glucosamine 6-phosphate [RHEA:23804]

Sub-pathway: alpha-D-glucosamine 6-phosphate from D-fructose 6-phosphate
Step 1 of 1: glutamine--fructose-6-phosphate transaminase (isomerizing) (EC 2.6.1.16). Genes: EPR50_G00108760 (A0A484CXG5), EPR50_G00055980 (A0A484DCJ7)
  D-fructose 6-phosphate + L-glutamine = D-glucosamine 6-phosphate + L-glutamate [RHEA:13237]

Pathway: UDP-N-acetyl-alpha-D-glucosamine biosynthesis (nucleotide-sugar biosynthesis) in Perca flavescens.
